flavonoid biosynthesis

Organism: Zea mays M37W
Source: MaizeGDB_E2P2_M37W E2P2 pathway table (computationally predicted pathway/genome database)

Identifier: PWY1F-FLAVSYN
Synonyms: flavonoid biosynthesis
Pathway class: Flavonoid Biosynthesis
Linked pathways: 4-coumarate -> phenylpropanoid biosynthesis, initial reactions; (+)-dihydrokaempferol -> flavonol biosynthesis -> leucopelargonidin and leucocyanidin biosynthesis
Evidence in the reference record: experimental
References: PMID 10536025

Summary (from the reference record of this pathway):
Flavonoids are secondary metabolites formed from phenylpropanoid and fatty acid derivatives and have important functions, acting as UV-B protectors [PMID 11724379], attractors of pollinators and seed dispersers, insect feeding attractors, anti-feedants, signal molecules in legume-rhizobium bacteria interactions [PMID 3738520], and fungicides. Flavonoids have also received a lot of attention due to their effect of human health. In some plant species, flavonoids are required for fertility, but this is not the case in Arabidopsis [PMID 8672888]. Biosynthesis is thought to occur in the cytoplasm through enzymes that are associated with the endoplasmatic reticulum membranes [PMID 3321063] where the enzymes form a large, macromolecular complex [PMID 10536025]. The structure of the major flavonoids in Arabidopsis have recently been described [PMID 10514319]. Under greenhouse conditions, only kaempferol glycosides accumulate in Arabidopsis. With higher UV exposure, quercetin metabolites can be detected as well [PMID 10514319]. Most flavonoids accumulate in the vacuole, the cuticular wax and in the cell wall [PMID 10975502]. Flavonoids constitute a relatively diverse family of aromatic molecules that are derived from Phenylalanine and malonyl-coenzyme A (CoA; via the fatty acidic pathway). [PMID 11402179] There are six major subgroups found in most higher plants: the chalcones, flavones, flavonols, flavandiols, anthocyanins, and condensed tannins (proanthocyanidins); a seventh group, the aurones, are not ubiquitos. Isoflavonoids are found mostly in legumes but also in a small number of non-legume plants and another specialized form of flavonoids, the phlobaphenes (monomers: 3-deoxyanthocyanins), have been detected in only a few species so far. Stilbenes, closely related to flavonoids, are synthesized by yet another group of unrelated species.

Reaction steps:
1. 4-coumarate + coenzyme A + ATP => (E)-4-coumaroyl-CoA + AMP + diphosphate (EC 6.2.1.12; 4-COUMARATE--COA-LIGASE-RXN)
   enzyme: 4-coumarate--CoA ligase, encoded by Zm00032ab002650, Zm00032ab004640, Zm00032ab042350, Zm00032ab066590, Zm00032ab183700, Zm00032ab194290, Zm00032ab241600, Zm00032ab311400, Zm00032ab378310, Zm00032ab406170, Zm00032ab420590
2. 3 H+ + (E)-4-coumaroyl-CoA + 3 malonyl-CoA => naringenin chalcone + 3 CO2 + 4 coenzyme A (EC 2.3.1.74; NARINGENIN-CHALCONE-SYNTHASE-RXN)
   enzyme: chalcone synthase, encoded by Zm00032ab047430, Zm00032ab116520, Zm00032ab204690, Zm00032ab228760
3. naringenin chalcone => (2S)-naringenin (EC 5.5.1.6; APIGNAR-RXN)
   enzyme: chalcone isomerase, encoded by Zm00032ab064930, Zm00032ab108190, Zm00032ab110680, Zm00032ab168820, Zm00032ab199360, Zm00032ab219130, Zm00032ab257430, Zm00032ab265850, Zm00032ab322580, Zm00032ab389590
4. (2S)-naringenin + 2-oxoglutarate + dioxygen => (+)-dihydrokaempferol + succinate + CO2 (EC 1.14.11.9; NARINGENIN-3-DIOXYGENASE-RXN)
   enzyme: flavanone 3-dioxygenase, encoded by Zm00032ab001790, Zm00032ab022520, Zm00032ab040500, Zm00032ab043260, Zm00032ab053770, Zm00032ab069450, Zm00032ab069460, Zm00032ab069740, Zm00032ab071240, Zm00032ab075660, Zm00032ab168050, Zm00032ab181100, Zm00032ab207620, Zm00032ab451660
5. 4 H+ + (E)-4-coumaroyl-CoA + 3 malonyl-CoA + NADPH => isoliquiritigenin + 4 coenzyme A + 3 CO2 + NADP+ + H2O (EC 2.3.1.170; RXN-3142)
   no enzyme is linked to this step in the database
   follows step 1

Genes (39): Zm00032ab002650, Zm00032ab004640, Zm00032ab042350, Zm00032ab066590, Zm00032ab183700, Zm00032ab194290, Zm00032ab241600, Zm00032ab311400, Zm00032ab378310, Zm00032ab406170, Zm00032ab420590, Zm00032ab047430, Zm00032ab116520, Zm00032ab204690, Zm00032ab228760, Zm00032ab064930, Zm00032ab108190, Zm00032ab110680, Zm00032ab168820, Zm00032ab199360, Zm00032ab219130, Zm00032ab257430, Zm00032ab265850, Zm00032ab322580, Zm00032ab389590, Zm00032ab001790, Zm00032ab022520, Zm00032ab040500, Zm00032ab043260, Zm00032ab053770, Zm00032ab069450, Zm00032ab069460, Zm00032ab069740, Zm00032ab071240, Zm00032ab075660, Zm00032ab168050, Zm00032ab181100, Zm00032ab207620, Zm00032ab451660
